GMP biosynthesis in Idiomarina xiamenensis 10-D-4

Class: Purine metabolism. Proteins placed by automatic annotation (unreviewed entries).

Sub-pathway: GMP from XMP (L-Gln route)
Step 1 of 1: GMP synthase (glutamine-hydrolyzing) (EC 6.3.5.2). Genes: guaA (A10D4_02640, K2JP03)
  XMP + L-glutamine + ATP + H2O = GMP + L-glutamate + AMP + diphosphate + 2 H(+) [RHEA:11680]
